One subsystem of EMBL GEMs Acetobacter cibinongensis 4H 1, a genome-scale metabolic model of Acetobacter cibinongensis 4H 1: 5 reactions and 1 gene.
The model file names no subsystems; reactions are grouped by the subsystem or pathway that their identifiers have in BiGG, VMH, KEGG or MetaCyc, so a group may be only a fragment of its pathway.

reaction | equation | compartment | EC | gene rule | PMID
Allantoin transport in via proton symport | Allantoin [extracellular space] + H+ [extracellular space] <=> Allantoin [cytosol] + H+ [cytosol] | several | - | - | -
Deoxyadenosine kinase | ATP + Deoxyadenosine => ADP + DAMP + H+ | cytosol | 2.7.1.76 | - | -
Deoxyguanosine kinase | ATP + Deoxyguanosine => ADP + DGMP + H+ | cytosol | 2.7.1.113, 2.7.1.145, 2.7.1.74 | - | -
Gnnuc | Guanosine + H2O => Guanine + D-Ribose | cytosol | 3.2.2.8 | WP_048839702.1 | -
Nucleoside diphosphate kinase  ATPIDP | ATP + IDP => ADP + ITP | cytosol | 2.7.4.6 | - | -

Subsystem: Purine metabolism